A KEGG organism pathway
Organism: Streptomyces leeuwenhoekii (Prokaryotes > Bacteria > Actinomycetota > Streptomyces)
Projected from a reference pathway through KEGG orthologs, so not all of it need apply to this organism.

Genes
* sle_46370: Ribonuclease E [K08300; EC 3.1.26.12]
* sle_41810: Enolase [K01689; EC 4.2.1.11]
* sle_19320: Polyribonucleotide nucleotidyltransferase [K00962; EC 2.7.7.8]
* sle_30550: ATP-dependent DNA helicase recQ [K03654; EC 5.6.2.4]
* sle_18570: Probable ATP-dependent DNA helicase recQ [K03654; EC 5.6.2.4]
* sle_06150: ATP-dependent DNA helicase recQ [K03654; EC 5.6.2.4]
* sle_23040: Transcription termination factor Rho [K03628]
* sle_63310: Transcription termination factor Rho [K03628]
* sle_17880: Putative ribonuclease J Rv2752c [K12574; EC 3.1.-.-]
* sle_19240: Putative ribonuclease J Rv2752c [K12574; EC 3.1.-.-]
* sle_61650: Putative ribonuclease J Rv2752c [K12574; EC 3.1.-.-]
* sle_12470: Chaperone protein dnaK1 [K04043]
* sle_34000: Chaperone protein dnaK1 [K04043]
* sle_29080: 60 kDa chaperonin 1 [K04077; EC 5.6.1.7]
* sle_39150: 60 kDa chaperonin 2 [K04077; EC 5.6.1.7]
* sle_38030: Polyphosphate kinase [K00937; EC 2.7.4.1]
* sle_36140: CCA-adding enzyme [K00970; EC 2.7.7.19]

Name of this pathway: RNA degradation - Streptomyces leeuwenhoekii
KEGG pathway sle03018
Class: Genetic Information Processing > Folding, sorting and degradation

The correct processing, quality control and turnover of cellular RNA molecules are critical to many aspects in the expression of genetic information. In eukaryotes, two major pathways of mRNA decay exist and both pathways are initiated by poly(A) shortening of the mRNA. In the 5' to 3' pathway, this is followed by decapping which then permits the 5' to 3' exonucleolytic degradation of transcripts. In the 3' to 5' pathway, the exosome, a large multisubunit complex, plays a key role. The exosome exists in archaeal cells, too. In bacteria, endoribonuclease E, a key enzyme involved in RNA decay and processing, organizes a protein complex called degradosome. RNase E or R interacts with the phosphate-dependent exoribonuclease polynucleotide phosphorylase, DEAD-box helicases, and additional factors in the RNA-degrading complex.
